Urate degradation in Turnix velox

Class: Purine metabolism. Proteins placed by automatic annotation (unreviewed entries).

Sub-pathway: (S)-allantoin from urate
Step 1 of 3: factor independent urate hydroxylase (EC 1.7.3.3). Genes: Uox (TURVEL_R12094, A0A7L3LMM4)
  urate + O2 + H2O = 5-hydroxyisourate + H2O2 [RHEA:21368]
